# Solute transport > carrier-mediated transport > DMT superfamily > NST-TPT group

Organism: Quercus lobata
Source: MapMan bin assignment (PLAZA 5.0)

Solute transport > carrier-mediated transport > DMT superfamily > NST-TPT group > phosphometabolite transporter (TPT/PPT/GPT/XPT) (11):
- LOC115955900 (glucose-6-phosphate/phosphate translocator 1, chloroplastic-like)
- LOC115965723 (phosphoenolpyruvate/phosphate translocator 1, chloroplastic-like)
- LOC115976630 (phosphoenolpyruvate/phosphate translocator 2, chloroplastic-like)
- LOC115978968 (triose phosphate/phosphate translocator, chloroplastic-like)
- LOC115987991 (Nucleotide/sugar transporter family protein)
- LOC115988717 (glucose-6-phosphate/phosphate translocator 2, chloroplastic-like)
- LOC115989592 (triose phosphate/phosphate translocator, chloroplastic)
- LOC115991567 (triose phosphate/phosphate translocator TPT, chloroplastic-like)
- QL03p072152
- QL06p002300
- QL10p011085

Solute transport > carrier-mediated transport > DMT superfamily > NST-TPT group > nucleotide sugar transporter (UAfT) (5):
- LOC115972082 (probable sugar phosphate/phosphate translocator At3g17430)
- LOC115974970 (probable sugar phosphate/phosphate translocator At4g32390)
- LOC115977058 (probable sugar phosphate/phosphate translocator At4g32390)
- LOC115987597 (Nucleotide/sugar transporter family protein)
- LOC115994953 (Nucleotide-sugar transporter family protein)

Solute transport > carrier-mediated transport > DMT superfamily > NST-TPT group > nucleotide sugar transporter (UUAT) (5):
- LOC115952994 (UDP-URONIC ACID TRANSPORTER 1)
- LOC115955951 (probable sugar phosphate/phosphate translocator At3g11320)
- LOC115985922 (probable sugar phosphate/phosphate translocator At3g11320)
- QL07p036245
- QL12p015925

Solute transport > carrier-mediated transport > DMT superfamily > NST-TPT group > phosphometabolite transporter (KVAG) (1):
- QL09p035226

Solute transport > carrier-mediated transport > DMT superfamily > NST-TPT group > nucleotide sugar transporter (URGT/UXT) (10):
- LOC115956046 (UDP-xylose transporter 3-like)
- LOC115967306 (UDP-xylose transporter 1-like)
- LOC115969622 (UDP-rhamnose/UDP-galactose transporter 2-like)
- LOC115969644 (UDP-rhamnose/UDP-galactose transporter 2-like)
- LOC115974753 (UDP-rhamnose/UDP-galactose transporter 2-like)
- LOC115983349 (UDP-xylose transporter 1-like)
- LOC115984703 (UDP-xylose transporter 3-like)
- NST-K1 (nucleotide sugar transporter-KT 1)
- QL02p037561
- QL02p038077

Solute transport > carrier-mediated transport > DMT superfamily > NST-TPT group > nucleotide sugar transporter (GONST1/2/3/4) (4):
GONST3, GONST1, GONST4, LOC115989340

Solute transport > carrier-mediated transport > DMT superfamily > NST-TPT group > nucleotide sugar transporter (UTR1/5) (4):
QL01p033527, UTR3, LOC115970768, LOC115954637

Solute transport > carrier-mediated transport > DMT superfamily > NST-TPT group > nucleotide sugar transporter (UTR6) (1):
- LOC115963909 (CMP-sialic acid transporter 2-like)

Solute transport > carrier-mediated transport > DMT superfamily > NST-TPT group > nucleotide sugar transporter (CSTLP) (5):
- LOC115950647 (CMP-sialic acid transporter 2-like)
- LOC115987154 (CMP-sialic acid transporter 1-like)
- LOC115988092 (CMP-sialic acid transporter 1-like)
- QL02p031530
- QL05p062370

Solute transport > carrier-mediated transport > DMT superfamily > NST-TPT group > nucleotide sugar transporter (UTR7) (3):
- QL12p025620
- LOC115974936 (Nucleotide/sugar transporter family protein)
- LOC115977097 (UDP-N-acetylglucosamine transporter UGNT1-like)

Solute transport > carrier-mediated transport > DMT superfamily > NST-TPT group > nucleotide sugar transporter (ROCK) (1):
- LOC115950652 (Nucleotide-sugar transporter family protein)

Identifier: 24.2.1.1
Parent bin: Solute transport > carrier-mediated transport > DMT superfamily
Child terms with annotated genes: Solute transport > carrier-mediated transport > DMT superfamily > NST-TPT group > phosphometabolite transporter (TPT/PPT/GPT/XPT) (11); Solute transport > carrier-mediated transport > DMT superfamily > NST-TPT group > nucleotide sugar transporter (UAfT) (5); Solute transport > carrier-mediated transport > DMT superfamily > NST-TPT group > nucleotide sugar transporter (UUAT) (5); Solute transport > carrier-mediated transport > DMT superfamily > NST-TPT group > phosphometabolite transporter (KVAG) (1); Solute transport > carrier-mediated transport > DMT superfamily > NST-TPT group > nucleotide sugar transporter (URGT/UXT) (10); Solute transport > carrier-mediated transport > DMT superfamily > NST-TPT group > nucleotide sugar transporter (GONST1/2/3/4) (4); Solute transport > carrier-mediated transport > DMT superfamily > NST-TPT group > nucleotide sugar transporter (UTR1/5) (4); Solute transport > carrier-mediated transport > DMT superfamily > NST-TPT group > nucleotide sugar transporter (UTR6) (1); Solute transport > carrier-mediated transport > DMT superfamily > NST-TPT group > nucleotide sugar transporter (CSTLP) (5); Solute transport > carrier-mediated transport > DMT superfamily > NST-TPT group > nucleotide sugar transporter (UTR7) (3); Solute transport > carrier-mediated transport > DMT superfamily > NST-TPT group > nucleotide sugar transporter (ROCK) (1)
